Arginine and proline metabolism - Pseudomonas fluorescens SBW25
KEGG pathway pfs00330
Organism: Pseudomonas fluorescens SBW25 (Prokaryotes > Bacteria > other Gammaproteobacteria > Pseudomonas)
Projected from a reference pathway through KEGG orthologs, so not all of it need apply to this organism.
Class: Metabolism > Amino acid metabolism

[Arginine succinyltransferase pathway, arginine => glutamate (module M00879, complete in this genome)]
1. L-Arginine => N2-Succinyl-L-arginine. Succinyl-CoA + L-Arginine <=> CoA + N2-Succinyl-L-arginine (R00832, EC 2.3.1.109). Catalysed by arginine N-succinyltransferase: PFLU_4755, PFLU_4756.
2. N2-Succinyl-L-arginine => N2-Succinyl-L-ornithine. N2-Succinyl-L-arginine + 2 H2O <=> N2-Succinyl-L-ornithine + CO2 + 2 Ammonia (R04189, EC 3.5.3.23). Catalysed by succinylarginine dihydrolase: PFLU_4753.
3. N2-Succinyl-L-ornithine => N-Succinyl-L-glutamate 5-semialdehyde. N2-Succinyl-L-ornithine + 2-Oxoglutarate <=> N-Succinyl-L-glutamate 5-semialdehyde + L-Glutamate (R04217, EC 2.6.1.81). Catalysed by succinylornithine aminotransferase: PFLU_4758.
4. N-Succinyl-L-glutamate 5-semialdehyde => N-Succinyl-L-glutamate. N-Succinyl-L-glutamate 5-semialdehyde + NAD+ + H2O <=> N-Succinyl-L-glutamate + NADH + H+ (R05049, EC 1.2.1.71). Catalysed by succinylglutamic semialdehyde dehydrogenase: PFLU_4754.
5. N-Succinyl-L-glutamate => L-Glutamate. N-Succinyl-L-glutamate + H2O <=> L-Glutamate + Succinate (R00411, EC 3.5.1.96). Catalysed by succinylglutamate desuccinylase: PFLU_4751.

[Proline biosynthesis, glutamate => proline (module M00015, complete in this genome)]
1. L-Glutamate => L-Glutamyl 5-phosphate. ATP + L-Glutamate <=> ADP + L-Glutamyl 5-phosphate (R00239, EC 2.7.2.11). Catalysed by glutamate 5-kinase: PFLU_5168.
2. L-Glutamyl 5-phosphate => L-Glutamate 5-semialdehyde. L-Glutamate 5-semialdehyde + Orthophosphate + NADP+ <=> L-Glutamyl 5-phosphate + NADPH + H+ (R03313, EC 1.2.1.41). Catalysed by glutamate-5-semialdehyde dehydrogenase: proA (PFLU_5427).
3. L-Glutamate 5-semialdehyde <=> (S)-1-Pyrroline-5-carboxylate. L-Glutamate 5-semialdehyde <=> (S)-1-Pyrroline-5-carboxylate + H2O (R03314). Non-enzymatic.
4. (S)-1-Pyrroline-5-carboxylate <=> L-Proline. L-Proline + NADP+ <=> (S)-1-Pyrroline-5-carboxylate + NADPH + H+ (R01251, EC 1.5.1.2). Catalysed by pyrroline-5-carboxylate reductase: PFLU_5764.

[Polyamine biosynthesis, arginine => ornithine => putrescine (module M00134, complete in this genome)]
1. L-Arginine => L-Ornithine. L-Arginine + H2O <=> L-Ornithine + Urea (R00551, EC 3.5.3.1). Catalysed by arginase: PFLU_3261.
2. L-Ornithine => Putrescine. L-Ornithine <=> Putrescine + CO2 (R00670, EC 4.1.1.17). Catalysed by ornithine decarboxylase: PFLU_0811.

[Proline degradation, proline => glutamate (module M00970, complete in this genome)]
1. L-Proline => (S)-1-Pyrroline-5-carboxylate. L-Proline + Quinone <=> (S)-1-Pyrroline-5-carboxylate + Hydroquinone (R01253, EC 1.5.5.2). Catalysed by RHH-type transcriptional regulator, proline utilization regulon repressor / proline dehydrogenase / delta 1-pyrroline-5-carboxylate dehydrogenase: putA (PFLU_0451).
2. (S)-1-Pyrroline-5-carboxylate <=> L-Glutamate 5-semialdehyde. L-Glutamate 5-semialdehyde <=> (S)-1-Pyrroline-5-carboxylate + H2O (R03314). Non-enzymatic.
3. L-Glutamate 5-semialdehyde => L-Glutamate. L-Glutamate 5-semialdehyde + NADP+ + H2O <=> L-Glutamate + NADPH + H+ (R13148, EC 1.2.1.88). Catalysed by RHH-type transcriptional regulator, proline utilization regulon repressor / proline dehydrogenase / delta 1-pyrroline-5-carboxylate dehydrogenase: putA.

[GABA biosynthesis, eukaryotes, putrescine => GABA (module M00135, partly present)]
1. Putrescine => N-Acetylputrescine. Reaction R01156. No gene is listed for this step.
2. N-Acetylputrescine => N4-Acetylaminobutanal. N-Acetylputrescine + H2O + Oxygen <=> N4-Acetylaminobutanal + Ammonia + Hydrogen peroxide (R04025, EC 1.4.3.4). Catalysed by monoamine oxidase: PFLU_4065.
3. N4-Acetylaminobutanal => 4-Acetamidobutanoate. N4-Acetylaminobutanal + NAD+ + H2O <=> 4-Acetamidobutanoate + NADH + H+ (R05050, EC 1.2.1.3). Catalysed by aldehyde dehydrogenase (NAD+): PFLU_4056, PFLU_4112.
4. 4-Acetamidobutanoate => 4-Aminobutanoate. Reaction R01987. No gene is listed for this step.

[Further reactions]
L-Arginine => Agmatine. L-Arginine <=> Agmatine + CO2 (R00566, EC 4.1.1.19). Catalysed by arginine decarboxylase: PFLU_2647; arginine decarboxylase: speA (PFLU_0626).
gamma-L-Glutamylputrescine => gamma-Glutamyl-gamma-aminobutyraldehyde. gamma-L-Glutamylputrescine + H2O + Oxygen <=> gamma-Glutamyl-gamma-aminobutyraldehyde + Ammonia + Hydrogen peroxide (R07415, EC 1.4.3.-). Catalysed by gamma-glutamylputrescine oxidase: PFLU_2565, PFLU_3278, PFLU_4179, PFLU_5971.
(S)-1-Pyrroline-5-carboxylate <=> L-Proline. L-Proline + NAD+ <=> (S)-1-Pyrroline-5-carboxylate + NADH + H+ (R01248, EC 1.5.1.2). Catalysed by pyrroline-5-carboxylate reductase: PFLU_5764.
4-Guanidinobutanamide => 4-Guanidinobutanoate. 4-Guanidinobutanamide + H2O <=> 4-Guanidinobutanoate + Ammonia (R03180, EC 3.5.1.4). Catalysed by amidase: PFLU_2536, PFLU_3208, PFLU_3262, PFLU_3453, PFLU_4778.
4-Guanidinobutanoate <=> 4-Aminobutanoate. 4-Guanidinobutanoate + H2O <=> 4-Aminobutanoate + Urea (R01990, EC 3.5.3.7). Catalysed by guanidinobutyrase: PFLU_4510.
4-Guanidinobutanal => 4-Guanidinobutanoate. 4-Guanidinobutanal + NAD+ + H2O <=> 4-Guanidinobutanoate + NADH + H+ (R03177, EC 1.2.1.54). Catalysed by 4-guanidinobutyraldehyde dehydrogenase / NAD-dependent aldehyde dehydrogenase: aldH (PFLU_5976).
Agmatine => N-Carbamoylputrescine. Agmatine + H2O <=> N-Carbamoylputrescine + Ammonia (R01416, EC 3.5.3.12). Catalysed by agmatine deiminase: PFLU_0293.
4-Aminobutyraldehyde => 4-Aminobutanoate. 4-Aminobutyraldehyde + NADP+ + H2O <=> 4-Aminobutanoate + NADPH + H+ (R01986, EC 1.2.1.3). Catalysed by aldehyde dehydrogenase (NAD+): PFLU_4056, PFLU_4112.
4-Aminobutyraldehyde => 4-Aminobutanoate. 4-Aminobutyraldehyde + NAD+ + H2O <=> 4-Aminobutanoate + NADH + H+ (R02549, EC 1.2.1.19, 1.2.1.3, 1.2.1.-). Catalysed by aldehyde dehydrogenase (NAD+): PFLU_4056, PFLU_4112; aminobutyraldehyde dehydrogenase: PFLU_1209, PFLU_1214; 4-guanidinobutyraldehyde dehydrogenase / NAD-dependent aldehyde dehydrogenase: aldH.
Putrescine => 4-Aminobutyraldehyde. Putrescine + Pyruvate <=> 4-Aminobutyraldehyde + L-Alanine (R08714, EC 2.6.1.113). Catalysed by putrescine---pyruvate transaminase: PFLU_5846.
Carboxyspermidine => Spermidine. Carboxyspermidine <=> Spermidine + CO2 (R09081, EC 4.1.1.96). Catalysed by carboxynorspermidine decarboxylase: PFLU_3579.
Spermidine => 4-Aminobutyraldehyde. Spermidine + Oxygen + H2O <=> 1,3-Diaminopropane + 4-Aminobutyraldehyde + Hydrogen peroxide (R01914, EC 1.5.99.6). Catalysed by spermidine dehydrogenase: PFLU_1208.
Spermidine => 4-Aminobutyraldehyde. Spermidine + Acceptor + H2O <=> 1,3-Diaminopropane + 4-Aminobutyraldehyde + Reduced acceptor (R01915, EC 1.5.99.6). Catalysed by spermidine dehydrogenase: PFLU_1208.
Creatinine <=> Creatine. Creatinine + H2O <=> Creatine (R01884, EC 3.5.2.10). Catalysed by creatinine amidohydrolase: PFLU_3560.
Creatinine => N-Methylhydantoin. Creatinine + H2O <=> N-Methylhydantoin + Ammonia (R02922, EC 3.5.4.21). Catalysed by cytosine/creatinine deaminase: codA (PFLU_2109).
L-Glutamate 5-semialdehyde => L-Glutamate. L-Glutamate 5-semialdehyde + NAD+ + H2O <=> L-Glutamate + NADH + H+ (R00245, EC 1.2.1.88). Catalysed by RHH-type transcriptional regulator, proline utilization regulon repressor / proline dehydrogenase / delta 1-pyrroline-5-carboxylate dehydrogenase: putA.
(S)-1-Pyrroline-5-carboxylate => L-Glutamate. (S)-1-Pyrroline-5-carboxylate + NAD+ + 2 H2O <=> L-Glutamate + NADH + H+ (R00707, EC 1.2.1.88). Catalysed by RHH-type transcriptional regulator, proline utilization regulon repressor / proline dehydrogenase / delta 1-pyrroline-5-carboxylate dehydrogenase: putA.
L-1-Pyrroline-3-hydroxy-5-carboxylate => Hydroxyproline. Hydroxyproline + NAD+ <=> L-1-Pyrroline-3-hydroxy-5-carboxylate + NADH + H+ (R03291, EC 1.5.1.2). Catalysed by pyrroline-5-carboxylate reductase: PFLU_5764.
L-1-Pyrroline-3-hydroxy-5-carboxylate => Hydroxyproline. Hydroxyproline + NADP+ <=> L-1-Pyrroline-3-hydroxy-5-carboxylate + NADPH + H+ (R03293, EC 1.5.1.2). Catalysed by pyrroline-5-carboxylate reductase: PFLU_5764.
L-4-Hydroxyglutamate semialdehyde => L-erythro-4-Hydroxyglutamate. L-erythro-4-Hydroxyglutamate + NADH + H+ <=> L-4-Hydroxyglutamate semialdehyde + NAD+ + H2O (R05051, EC 1.2.1.88). Catalysed by RHH-type transcriptional regulator, proline utilization regulon repressor / proline dehydrogenase / delta 1-pyrroline-5-carboxylate dehydrogenase: putA.
L-erythro-4-Hydroxyglutamate => (4R)-4-Hydroxy-2-oxoglutarate. L-erythro-4-Hydroxyglutamate + 2-Oxoglutarate <=> (4R)-4-Hydroxy-2-oxoglutarate + L-Glutamate (R05052, EC 2.6.1.1). Catalysed by aspartate aminotransferase: PFLU_2233, PFLU_3176, PFLU_4027, PFLU_4293; aspartate aminotransferase: PFLU_4460.
L-1-Pyrroline-3-hydroxy-5-carboxylate => L-erythro-4-Hydroxyglutamate. L-1-Pyrroline-3-hydroxy-5-carboxylate + NAD+ + 2 H2O <=> L-erythro-4-Hydroxyglutamate + NADH + H+ (R04444, EC 1.2.1.88). Catalysed by RHH-type transcriptional regulator, proline utilization regulon repressor / proline dehydrogenase / delta 1-pyrroline-5-carboxylate dehydrogenase: putA.
L-1-Pyrroline-3-hydroxy-5-carboxylate => L-erythro-4-Hydroxyglutamate. L-1-Pyrroline-3-hydroxy-5-carboxylate + NADP+ + 2 H2O <=> L-erythro-4-Hydroxyglutamate + NADPH + H+ (R04445, EC 1.2.1.88). Catalysed by RHH-type transcriptional regulator, proline utilization regulon repressor / proline dehydrogenase / delta 1-pyrroline-5-carboxylate dehydrogenase: putA.
L-Ornithine <=> L-Proline. L-Ornithine <=> L-Proline + Ammonia (R00671, EC 4.3.1.12). Catalysed by ornithine cyclodeaminase: PFLU_3970.
Peptide => L-Proline. Peptide + H2O <=> L-Proline + Peptide (R00135, EC 3.4.11.5). Catalysed by proline iminopeptidase: pip (PFLU_0371), PFLU_1631.
Carboxynorspermidine => Norspermidine. Carboxynorspermidine <=> Norspermidine + CO2 (R09082, EC 4.1.1.96). Catalysed by carboxynorspermidine decarboxylase: PFLU_3579.

[Compounds on the reference map, across all species]
Peptide; S-Adenosyl-L-methionine; Pyruvate; L-Glutamate; Glyoxylate; L-Arginine; L-Ornithine; Urea; Putrescine; L-Proline; Agmatine; Sarcosine; p-Coumaroyl-CoA; Creatine; Spermidine; 4-Aminobutanoate; Feruloyl-CoA; 5-Aminopentanoate; N-Carbamoylputrescine; L-Aspartate 4-semialdehyde; Nitric oxide; 4-Aminobutyraldehyde; Guanidinoacetate; Spermine; D-Proline; Creatinine; Homocarnosine; 1,3-Diaminopropane; 4-Guanidinobutanoate; N-Carbamoylsarcosine; 5-Amino-2-oxopentanoic acid; S-Adenosylmethioninamine; Hydroxyproline; L-Glutamate 5-semialdehyde; N-Acetyl-L-glutamate 5-semialdehyde; Nopaline; Phosphocreatine; N-Methylhydantoin; 4-Guanidinobutanal; N-Acetylputrescine; 4-Acetamidobutanoate; 4-Guanidinobutanamide; Phosphoguanidinoacetate; L-Glutamyl 5-phosphate; N2-Succinyl-L-arginine; Norspermidine; N2-Succinyl-L-ornithine; 1-Pyrroline-2-carboxylate; 5-Guanidino-2-oxopentanoate; (S)-1-Pyrroline-5-carboxylate; Octopine; L-1-Pyrroline-3-hydroxy-5-carboxylate; trans-3-Hydroxy-L-proline; N-Succinyl-L-glutamate; N-Succinyl-L-glutamate 5-semialdehyde; N(omega)-Hydroxyarginine; N4-Acetylaminobutanal; L-4-Hydroxyglutamate semialdehyde; L-Arginine phosphate; (4R)-4-Hydroxy-2-oxoglutarate; L-erythro-4-Hydroxyglutamate; Feruloylputrescine; gamma-L-Glutamylputrescine; gamma-Glutamyl-gamma-aminobutyraldehyde; 4-(L-gamma-Glutamylamino)butanoate; Carboxyspermidine; Carboxynorspermidine; p-Coumaroylputrescine; cis-3-Hydroxy-L-proline

[Modules complete in this genome]
Polyamine biosynthesis, arginine => ornithine => putrescine (M00134)
Proline biosynthesis, glutamate => proline (M00015)
Arginine succinyltransferase pathway, arginine => glutamate (M00879)
Proline degradation, proline => glutamate (M00970)

[Related pathways]
Citrate cycle (TCA cycle); Arginine biosynthesis; Alanine, aspartate and glutamate metabolism; Glycine, serine and threonine metabolism; Cysteine and methionine metabolism; Lysine degradation; beta-Alanine metabolism; D-Amino acid metabolism; Glutathione metabolism; Glyoxylate and dicarboxylate metabolism; Butanoate metabolism; Pantothenate and CoA biosynthesis
